Organism: Rattus norvegicus

Inferred computationally, by protein orthology, from the curated human pathway; names of forms and residue numbers follow that pathway's proteins.

Steps, following the curated links (steps without a link are placed after those that make their inputs):

(1) p-Y753,Y759-PLCG2 translocates from cytosol to plasma membrane
Inputs: phospho-Plcg2 {O4'-phospho-L-tyrosine at 753, O4'-phospho-L-tyrosine at 759} [cytosol]
Outputs: phospho-Plcg2 {O4'-phospho-L-tyrosine at 753, O4'-phospho-L-tyrosine at 759} [plasma membrane]
References, PMID: 11395409, 11606584, 8972730
Followed by: step 2

(2) p-Y753,Y759-PLCG2 hydrolyses PIP2
Inputs: PIP2 [plasma membrane] + H2O [cytosol]
Outputs: IP3 [cytosol] + DAGs [plasma membrane]
Enzyme or catalyst: phospho-Plcg2 {O4'-phospho-L-tyrosine at 753, O4'-phospho-L-tyrosine at 759} [plasma membrane], phosphatidylinositol-4,5-bisphosphate phospholipase C activity (EC 3.1.4.11)
Where:
  PIP2 = 1-phosphatidyl-1D-myo-inositol 4,5-bisphosphate(5-)
  IP3 = 1D-myo-inositol 1,4,5-trisphosphate(6-)
  DAGs = diglyceride
References, PMID: 7612269
Followed by: step 3

(3) PKC-delta translocates to plasma membrane
Inputs: DAGs [plasma membrane] + p-T507,S645,S664-PRKCD (Prkcd) [cytosol]
Outputs: DAGs:p-T507,S645,S664-PRKCD [plasma membrane]
Where:
  p-T507,S645,S664-PRKCD (Prkcd): with O-phospho-L-threonine at 507, O-phospho-L-serine at 645, O-phospho-L-serine at 664
  DAGs:p-T507,S645,S664-PRKCD = complex of DAGs, p-T507,S645,S664-PRKCD (Prkcd)
References, PMID: 19934406, 8749392, 12473183, 9305920, 7499357, 15105418, 9889098, 22265677
Followed by: step 4

(4) PKC-delta is activated
Inputs: DAGs:p-T507,S645,S664-PRKCD
Outputs: DAGs:active p-T507,S645,S664-PRKCD
Compartment: plasma membrane
Where:
  DAGs:active p-T507,S645,S664-PRKCD = complex of p-T507,S645,S664-PRKCD(1-676) (Prkcd), DAGs
  p-T507,S645,S664-PRKCD(1-676) (Prkcd): with O-phospho-L-threonine at 507, O-phospho-L-serine at 645, O-phospho-L-serine at 664
References, PMID: 19934406, 15105418
Followed by: step 5

(5) PKC-delta phosphorylates CARD9
Inputs: CARD9 [plasma membrane] + ATP [cytosol]
Outputs: p-T231-CARD9 (Card9) [plasma membrane] + ADP [cytosol]
Enzyme or catalyst: DAGs:active p-T507,S645,S664-PRKCD [plasma membrane], diacylglycerol-dependent, calcium-independent serine/threonine kinase activity (EC 2.7.11.13)
Where:
  p-T231-CARD9 (Card9): with O-phospho-L-threonine at 231
References, PMID: 16862125, 20538615, 19864672, 19359218, 22265677
Followed by: step 6

(6) CARD9 oligomerizes
Inputs: 2 CARD9 [cytosol] + p-T231-CARD9 (Card9) [plasma membrane]
Outputs: p-T231-CARD9 oligomer [plasma membrane]
References, PMID: 11053425, 19359218
Followed by: step 7

(7) BCL10 binds CARD9
Inputs: BCL10 [cytosol] + p-T231-CARD9 oligomer [plasma membrane]
Outputs: p-T231-CARD9 oligomer:BCL10 [plasma membrane]
Where:
  p-T231-CARD9 oligomer:BCL10 = complex of BCL10, p-T231-CARD9 oligomer
References, PMID: 11053425
Followed by: step 8

(8) BCL10 oligomerizes
Inputs: p-T231-CARD9 oligomer:BCL10 [plasma membrane] + 2 BCL10 [cytosol]
Outputs: p-T231-CARD9:BCL10 oligomers [plasma membrane]
Where:
  p-T231-CARD9:BCL10 oligomers = complex of BCL10 oligomer, p-T231-CARD9 oligomer
References, PMID: 10187770
Followed by: step 9

(9) MALT1 binds BCL10
Inputs: MALT1 [cytosol] + p-T231-CARD9:BCL10 oligomers [plasma membrane]
Outputs: p-T231-CARD9:BCL10 oligomers:MALT1 [plasma membrane]
Where:
  p-T231-CARD9:BCL10 oligomers:MALT1 = complex of MALT1, p-T231-CARD9:BCL10 oligomers
References, PMID: 11262391, 11090634
Followed by: step 10

(10) MALT1 oligomerizes
Inputs: 2 MALT1 [cytosol] + p-T231-CARD9:BCL10 oligomers:MALT1 [plasma membrane]
Outputs: p-T231-CARD9:BCL10:MALT1 oligomers [plasma membrane]
Where:
  p-T231-CARD9:BCL10:MALT1 oligomers = complex of MALT1 oligomer, p-T231-CARD9:BCL10 oligomers
References, PMID: 21966355, 18285772, 11262391, 24074955
Followed by: step 11

(11) TRAF6 binds MALT1 oligomers
Inputs: p-T231-CARD9:BCL10:MALT1 oligomers [plasma membrane] + TRAF6 [cytosol]
Outputs: p-T231-CARD9:BCL10:MALT1 oligomers:TRAF6 [plasma membrane]
Where:
  p-T231-CARD9:BCL10:MALT1 oligomers:TRAF6 = complex of p-T231-CARD9:BCL10:MALT1 oligomers, TRAF6
References, PMID: 15125833, 23148225
Followed by: step 12

(12) TRAF6 oligomerizes
Inputs: 2 TRAF6 [cytosol] + p-T231-CARD9:BCL10:MALT1 oligomers:TRAF6 [plasma membrane]
Outputs: p-T231-CARD9:BCL10:MALT1:TRAF6 oligomers [plasma membrane]
Where:
  p-T231-CARD9:BCL10:MALT1:TRAF6 oligomers = complex of p-T231-CARD9:BCL10:MALT1 oligomers, TRAF6 oligomer
References, PMID: 15125833
Followed by: step 13

(13) TRAF6 oligomer autoubiquitinates
Inputs: ATP [cytosol] + K63polyUb [cytosol] + UBE2N:UBE2V1 [cytosol] + p-T231-CARD9:BCL10:MALT1:TRAF6 oligomers [plasma membrane]
Outputs: PPi [cytosol] + p-T231-CARD9:BCL10:MALT1:K63polyUb-TRAF6 oligomers [plasma membrane] + AMP [cytosol] + UBE2N:UBE2V1 [cytosol]
Enzyme or catalyst: p-T231-CARD9:BCL10:MALT1:TRAF6 oligomers [plasma membrane], ubiquitin-protein transferase activity (active unit: TRAF6) (EC 6.3.2.19)
Where:
  UBE2N:UBE2V1 = complex of A0A8I6AT35, UBE2N
  p-T231-CARD9:BCL10:MALT1:K63polyUb-TRAF6 oligomers = complex of K63polyUb-TRAF6 oligomer, p-T231-CARD9:BCL10:MALT1 oligomers
References, PMID: 17135271, 11057907
Followed by: step 14

(14) TRIKA2 binds K63polyUb-TRAF6 oligomer
Inputs: p-T231-CARD9:BCL10:MALT1:K63polyUb-TRAF6 oligomers [plasma membrane] + TAK1 complex [cytosol]
Outputs: p-T231-CARD9:BCL10:MALT1:K63polyUb-TRAF6 oligomers:TRIKA2 [plasma membrane]
Where:
  TAK1 complex = complex of TAB2,TAB3, MAP3K7, TAB1
  TAB2,TAB3 = any of TAB2, TAB3
  p-T231-CARD9:BCL10:MALT1:K63polyUb-TRAF6 oligomers:TRIKA2 = complex of p-T231-CARD9:BCL10:MALT1:K63polyUb-TRAF6 oligomers, TAK1 complex
References, PMID: 17158449, 14633987, 10882101, 17496917, 15327770, 19955178
Follows, from another pathway: Auto-ubiquitination of TRAF6
Followed by: step 15

(15) K63polyUb-TRAF6 ubiquitinates TAK1
Inputs: p-T231-CARD9:BCL10:MALT1:K63polyUb-TRAF6 oligomers:TRIKA2 [plasma membrane] + ATP [cytosol] + K63polyUb [cytosol] + UBE2N:UBE2V1 [cytosol]
Outputs: PPi [cytosol] + p-T231-CARD9:BCL10:MALT1:K63polyUb-TRAF6 oligomers:TAB1:TAB2/TAB3:K63polyUb-34,158-TAK1 [plasma membrane] + AMP [cytosol] + UBE2N:UBE2V1 [cytosol]
Enzyme or catalyst: p-T231-CARD9:BCL10:MALT1:K63polyUb-TRAF6 oligomers:TRIKA2 [plasma membrane], ubiquitin-protein transferase activity (active unit: TRAF6) (EC 6.3.2.19)
Where:
  p-T231-CARD9:BCL10:MALT1:K63polyUb-TRAF6 oligomers:TAB1:TAB2/TAB3:K63polyUb-34,158-TAK1 = complex of p-T231-CARD9:BCL10:MALT1:K63polyUb-TRAF6 oligomers, TAB1:TAB2/TAB3:K63polyUb-34,158-TAK1
  TAB1:TAB2/TAB3:K63polyUb-34,158-TAK1 = complex of TAB2,TAB3, TAB1, K63polyUb-34,158-TAK1 (Map3k7)
  K63polyUb-34,158-TAK1 (Map3k7): with ubiquitinylated lysine at 34, ubiquitinylated lysine at 158
References, PMID: 20038579, 22069318
Followed by: step 16

(16) K63polyUb-TAK1 autophosphorylates
Inputs: p-T231-CARD9:BCL10:MALT1:K63polyUb-TRAF6 oligomers:TAB1:TAB2/TAB3:K63polyUb-34,158-TAK1 [plasma membrane] + 4 ATP [cytosol]
Outputs: p-T231-CARD9:BCL10:MALT1:K63polyUb-TRAF6 oligomers:TAB1:TAB2/TAB3:K63polyUb-34,158-p3Y,1S-TAK1 [plasma membrane] + 4 ADP [cytosol]
Enzyme or catalyst: p-T231-CARD9:BCL10:MALT1:K63polyUb-TRAF6 oligomers:TAB1:TAB2/TAB3:K63polyUb-34,158-TAK1 [plasma membrane], protein serine/threonine kinase activity (active unit: K63polyUb-34,158-TAK1 (Map3k7)) (EC 2.7.11.-)
Where:
  p-T231-CARD9:BCL10:MALT1:K63polyUb-TRAF6 oligomers:TAB1:TAB2/TAB3:K63polyUb-34,158-p3Y,1S-TAK1 = complex of TAB1:TAB2,TAB3:K63polyUb-34,158-p-T178,184,187,S192-TAK1, p-T231-CARD9:BCL10:MALT1:K63polyUb-TRAF6 oligomers
  TAB1:TAB2,TAB3:K63polyUb-34,158-p-T178,184,187,S192-TAK1 = complex of TAB2,TAB3, TAB1, phospho-K63polyUb-34,158-p-T178,184,187,S192-TAK1 (Map3k7)
  phospho-K63polyUb-34,158-p-T178,184,187,S192-TAK1 (Map3k7): with ubiquitinylated lysine at 34, ubiquitinylated lysine at 158, O-phospho-L-threonine at 178, O-phospho-L-threonine at 184, O-phospho-L-threonine at 187, O-phospho-L-serine at 192
References, PMID: 20538596
Followed by: step 17

(17) K63polyUb-p-3T,1S-TAK1 phosphorylates IKK-beta
Inputs: 2 ATP + CHUK:IKBKB:IKBKG
Outputs: CHUK:p-S177,S181-IKBKB:IKBKG + 2 ADP
Compartment: cytosol
Enzyme or catalyst: p-T231-CARD9:BCL10:MALT1:K63polyUb-TRAF6 oligomers:TAB1:TAB2/TAB3:K63polyUb-34,158-p3Y,1S-TAK1 [plasma membrane], protein serine/threonine kinase activity (active unit: phospho-K63polyUb-34,158-p-T178,184,187,S192-TAK1 (Map3k7)) (EC 2.7.11.-)
Where:
  CHUK:IKBKB:IKBKG = complex of IKBKB, CHUK, IKBKG
  CHUK:p-S177,S181-IKBKB:IKBKG = complex of CHUK, p-S177,S181-IKBKB (Ikbkb), IKBKG
  p-S177,S181-IKBKB (Ikbkb): with O-phospho-L-serine at 177, O-phospho-L-serine at 181
References, PMID: 11325957, 17047224, 11460167, 20300203, 14514672
Followed by: step 18

(18) Ubiquitination of NEMO by TRAF6
Inputs: CHUK:p-S177,S181-IKBKB:IKBKG + K63polyUb + UBE2N:UBE2V1
Outputs: UBE2N:UBE2V1 + CHUK:p-S177,S181-IKBKB:pUb-IKBKG
Compartment: cytosol
Enzyme or catalyst: Ub-TRAF6 trimer bound to CBM complex [plasma membrane], ubiquitin-protein transferase activity (active unit: K63polyUb-TRAF6) (EC 6.3.2.19)
Where:
  CHUK:p-S177,S181-IKBKB:pUb-IKBKG = complex of K63polyUb-IKBKG (Ikbkg), CHUK, p-S177,S181-IKBKB (Ikbkb)
  K63polyUb-IKBKG (Ikbkg): with ubiquitinylated lysine at 321, ubiquitinylated lysine at 325, ubiquitinylated lysine at 326, ubiquitinylated lysine
  Ub-TRAF6 trimer bound to CBM complex = complex of 3 K63polyUb-TRAF6, MALT1 trimer bound to Bcl10 and CARMA1 trimer
  K63polyUb-TRAF6: with ubiquitinylated lysine at 124
  MALT1 trimer bound to Bcl10 and CARMA1 trimer = complex of MALT1 trimer, Bcl10 trimer bound to CARMA1 trimer
  MALT1 trimer = complex of 3 MALT1
  Bcl10 trimer bound to CARMA1 trimer = complex of 3 phospho-Bcl10, CARMA1 trimer
  phospho-Bcl10: with phosphorylated residue
  CARMA1 trimer = complex of 3 p-S552-CARD11 homologue A0A8I6AA96, PDK1:PIP2,PIP3
  p-S552-CARD11 homologue A0A8I6AA96: with O-phospho-L-serine at 559
  PDK1:PIP2,PIP3 = complex of PIP3, PI(3,4)P2, PDPK1
  PIP3, PI(3,4)P2 = any of PIP3, PI(3,4)P2
  PIP3 = 1-phosphatidyl-1D-myo-inositol 3,4,5-trisphosphate(7-)
  PI(3,4)P2 = 1-phosphatidyl-1D-myo-inositol 3,4-bisphosphate
References, PMID: 17047224, 19136968, 17728323
Follows, from another pathway: Activation of IKK complex; Phosphorylation of IKK-beta by TAK1
Followed by: step 19

(19) p-S177,S181-IKKB:IKKA:pUb-NEMO phosphorylates IkB-alpha:NF-kB
Inputs: 2 ATP + IkB(alpha):NF-kB complex
Outputs: p-S32,36-IkB-alpha:NF-kB complex + 2 ADP
Compartment: cytosol
Enzyme or catalyst: CHUK:p-S177,S181-IKBKB:pUb-IKBKG, protein serine/threonine kinase activity (active unit: p-S177,S181-IKBKB (Ikbkb)) (EC 2.7.11.-)
Where:
  IkB(alpha):NF-kB complex = complex of NFKBIA, NFKB1(1-433):RELA
  NFKB1(1-433):RELA = complex of RELA, NFKB1(1-433)
  p-S32,36-IkB-alpha:NF-kB complex = complex of phospho-Nfkbia {O-phospho-L-serine at 32, O-phospho-L-serine at 36}, NFKB1(1-433):RELA
References, PMID: 10837071, 15371334, 9252186, 8601309, 17363905, 15145317
Followed by: step 20
Leads on, in another pathway, to: NF-kB migrates to the nucleus and turns on transcription

(20) beta-TRCP ubiquitinates IkB-alpha in p-S32,33-IkB-alpha:NF-kB complex
Inputs: p-S32,36-IkB-alpha:NF-kB complex + 4 K48-Ub + UBE2D2,UBE2D1,(CDC34) + SCF-beta-TRCP
Outputs: K48PolyUb-K21,22-p-S32,36-IkBA:NF-kB complex + UBE2D2,UBE2D1,(CDC34) + SCF-beta-TRCP
Compartment: cytosol
Enzyme or catalyst: SCF-beta-TRCP, ubiquitin-protein transferase activity (EC 6.3.2.19)
Where:
  K48-Ub = any of Ub-48-RPS27A(1-76) (Uba52), Ub-48-UBA52(1-76) (Ubc), Ub-48-UBB(1-76), Ub-48-UBC(1-76) (Rps27a)
  Ub-48-RPS27A(1-76) (Uba52): with ubiquitinylated lysine at 48
  Ub-48-UBA52(1-76) (Ubc): with ubiquitinylated lysine at 48
  Ub-48-UBB(1-76): with ubiquitinylated lysine at 48
  Ub-48-UBC(1-76) (Rps27a): with ubiquitinylated lysine at 48
  UBE2D2,UBE2D1,(CDC34) = any of UBE2D2, UBE2D1, CDC34
  SCF-beta-TRCP = complex of SKP1, CUL1, beta-TrCP
  beta-TrCP = any of BTRC, FBXW11
  K48PolyUb-K21,22-p-S32,36-IkBA:NF-kB complex = complex of phospho-Nfkbia {O-phospho-L-serine at 32, O-phospho-L-serine at 36, ubiquitinylated lysine at 21, ubiquitinylated lysine at 22}, NFKB1(1-433):RELA
References, PMID: 8550590, 10918611, 7479976, 8649784, 7479848, 14514672, 9990853, 20347421
Followed by: step 21

(21) 26S proteasome processes K48PolyUb-K21,22-p-S32,36-IkBA:NF-kB complex to form NF-kB complex
Inputs: K48PolyUb-K21,22-p-S32,36-IkBA:NF-kB complex
Outputs: NFKB1(1-433):RELA
Compartment: cytosol
Enzyme or catalyst: 26S proteasome, endopeptidase activity
Where:
  26S proteasome = complex of 20S core particle, 19S regulatory particle
  20S core particle = complex of 2 20S CP outer ring, 2 20S CP inner ring
  20S CP outer ring = complex of PSMA2, PSMA4, PSMA3, PSMA5, PSMA7, PSMA6, PSMA1
  20S CP inner ring = complex of PSMB2, PSMB4, PSMB1, Homologues of PSMB6, PSMB3, PSMB5, PSMB7
  Homologues of PSMB6 = any of Psmb6l1(35-239), PSMB6
  19S regulatory particle = complex of 19S RP base, 19S RP lid
  19S RP base = complex of PSMC2:PSMC1:PSMD2, ADRM1, PSMC4:PSMC5, PSMC3:PSMC6, PSMD1
  PSMC2:PSMC1:PSMD2 = complex of PSMC2:PSMC1, PSMD2
  PSMC2:PSMC1 = complex of PSMC1, PSMC2
  PSMC4:PSMC5 = complex of PSMC5, PSMC4
  PSMC3:PSMC6 = complex of PSMC3, Ghost homologue of PSMC6
  19S RP lid = complex of PSMD8, 19S RP lid particle 2
  19S RP lid particle 2 = complex of 19S RP Lid Module 1, 19S RP lid particle 3
  19S RP Lid Module 1 = complex of PSMD11, PSMD7:PSMD12:PSMD13:PSMD14
  PSMD7:PSMD12:PSMD13:PSMD14 = complex of PSMD12, PSMD13, Q4V8E2, PSMD7
  19S RP lid particle 3 = complex of A0A8I5ZNE7, Ghost homologue of SEM1, PSMD6
References, PMID: 27203180, 9362451, 9990853, 24854014
Follows, from another pathway: SCF-beta-TRCP ubiquitinates p-7S-p100:RELB in active NIK:p-176,S180-IKKA dimer:p-7S-p100:SCF-beta-TRCP
Followed by: step 22

(22) Released NF-kB complex is transported to the nucleus
Inputs: NFKB1(1-433):RELA [cytosol]
Outputs: NFKB1(1-433):RELA [nucleoplasm]
References, PMID: 17072321

(23) SRC kinase phosphorylates CLEC7A:1,3-beta-D-glucan
Inputs: ATP [cytosol] + CLEC7A:1,3-beta-D-glucan [plasma membrane]
Outputs: 1,3-beta-D-glucan:p-Y15-CLEC7A [plasma membrane] + ADP [cytosol]
Enzyme or catalyst: SRC-1 [plasma membrane], protein tyrosine kinase activity (active unit: SRC-1) (EC 2.7.10.2)
Where:
  CLEC7A:1,3-beta-D-glucan = complex of CLEC7A, zymosan
  zymosan = (1->3)-beta-D-glucan
  1,3-beta-D-glucan:p-Y15-CLEC7A = complex of phospho-Clec7a, zymosan
  phospho-Clec7a: with O4'-phospho-L-tyrosine at 15
References, PMID: 16341139, 21525931, 10779524, 15845454, 20193029

Members (sub-pathways included) (79): A0A8I5ZNE7, A0A8I6AA96, A0A8I6AT35, Adrm1, Bcl10, Btrc, Calm3, Card9, Casp8, Cdc34, Chmp2a, Chuk, Clec7a, Cul1, Fbxw11, Ikbkb, Ikbkg, Il1b, Malt1, Map3k14, Map3k7, Nfatc1, Nfatc2, Nfatc3, Nfkb1, Nfkbia, Pdpk1, Plcg2, Ppp3ca, Ppp3cb, Ppp3r1, Prkcd, Psma1, Psma2, Psma3, Psma4, Psma5, Psma6, Psma7, Psmb1, Psmb2, Psmb3, Psmb4, Psmb5, Psmb6, Psmb6l1, Psmb7, Psmc1, Psmc2, Psmc3, Psmc4, Psmc5, Psmd1, Psmd11, Psmd12, Psmd13, Psmd2, Psmd6, Psmd7, Psmd8, Pycard, Q4V8E2, Q5U2Z4, Rela, Relb, Rps27a, Skp1, Src, Tab1, Tab2, Tab3, Traf6, Uba3, Uba52, Ubb, Ubc, Ube2d1, Ube2d2, Ube2n

Pathway: CLEC7A (Dectin-1) signaling
Reactome R-RNO-5607764

Part of: C-type lectin receptors (CLRs)
Sub-pathways:
- CLEC7A/inflammasome pathway
- CLEC7A (Dectin-1) induces NFAT activation
- Dectin-1 mediated noncanonical NF-kB signaling

References, PMID: 19223162, 19122653, 12719479, 21525931, 23570314, 12719478, 14698225, 15956283